Pathway: Long-term potentiation - Rhinolophus ferrumequinum (greater horseshoe bat)
KEGG pathway rfq04720
Organism: Rhinolophus ferrumequinum (greater horseshoe bat) (Eukaryotes > Animals > Mammals > Chiroptera)
Projected from a reference pathway through KEGG orthologs, so not all of it need apply to this organism.
Class: Organismal Systems > Nervous system

## Interactions and regulation (reference wiring, genes placed by orthology)
* Key: -> activation, -| inhibition, => induced expression, =| repressed expression, --- binding, -+- dissociation, ..> indirect effect, -/- lost interaction, ... state change.
* L-Glutamate -> GRIA1/GRIA2; GRIN1 group (GRIN1, GRIN2A, GRIN2B, GRIN2C, GRIN2D); GRM1/GRM5
* GRIA1/GRIA2 ..> GRIN1 group
* GRIN1 group is linked to CALM1 group (CALM1, CALML4, CALML6, CALM2, CALM3, 117013546 [CALM], 117019182 [CALM], 117019237 [CALM]) via Calcium cation
* CALM1 group is linked to CACNA1C and ITPR1/ITPR2/ITPR3 via Calcium cation
* CALM1 group -> PPP3CA group (PPP3CA, PPP3CB, PPP3CC, PPP3R2, PPP3R1); ADCY1/ADCY8; CAMK2B group (CAMK2B, CAMK2A, CAMK2G, CAMK2D); HRAS group (HRAS, KRAS, NRAS, 117013636 [HRAS]); CAMK4
* ADCY1/ADCY8 is linked to PRKACB/PRKACA and RAPGEF3 via 3',5'-Cyclic AMP
* RAPGEF3 -> RAP1A/RAP1B
* RAP1A/RAP1B -> BRAF/RAF1/ARAF
* BRAF/RAF1/ARAF -> MAP2K1/MAP2K2
* MAP2K1/MAP2K2 -> MAPK1
* MAPK1 -> RPS6KA2 group (RPS6KA2, RPS6KA3, RPS6KA6, RPS6KA1)
* RPS6KA2 group -> ATF4 (phosphorylation)
* PRKACB/PRKACA -> RAP1A/RAP1B; MAPK1
* PRKACB/PRKACA -> GRIA1/GRIA2; PPP1R1A (phosphorylation)
* PPP1R1A -| PPP1CC/PPP1CA/PPP1CB
* PPP1CC/PPP1CA/PPP1CB -| CAMK2B group
* CAMK2B group -> GRM1/GRM5
* CAMK2B group -> GRIA1/GRIA2 (phosphorylation)
* CAMK2B group ..> MAPK1
* GRM1/GRM5 -> GNAQ
* GNAQ -> PLCB1 group (PLCB1, PLCB4, PLCB2, PLCB3)
* PLCB1 group is linked to PRKCA/PRKCB/PRKCG via Diacylglycerol
* PLCB1 group is linked to ITPR1/ITPR2/ITPR3 via D-myo-Inositol 1,4,5-trisphosphate
* PRKCA/PRKCB/PRKCG ..> GRIN1 group
* PPP3CA group -| PPP1R1A
* HRAS group -> BRAF/RAF1/ARAF
* CAMK4 -> CREBBP/EP300 (phosphorylation)
* CREBBP/EP300 --- ATF4

## Genes
* 117013546: calmodulin-1-like [K02183]
* 117019182: calmodulin-like [K02183]
* 117019237: calmodulin-like protein 3 [K02183]
* CALM1 (117022841): calmodulin-1 [K02183]
* CALML4 (117023064): LOW QUALITY PROTEIN: calmodulin-like protein 4 [K02183]
* CALML6 (117026472): calmodulin-like protein 6 [K02183]
* CALM2 (117033010): calmodulin-2 [K02183]
* CALM3 (117034856): calmodulin-3 [K02183]
* PRKCA (117012818): protein kinase C alpha type isoform X1 [K02677; EC 2.7.11.13]
* 117013636: GTPase HRas-like [K02833]
* HRAS (117029835): LOW QUALITY PROTEIN: GTPase HRas [K02833]
* PRKACB (117027001): cAMP-dependent protein kinase catalytic subunit beta isoform X1 [K04345; EC 2.7.11.11]
* PRKACA (117037860): cAMP-dependent protein kinase catalytic subunit alpha [K04345; EC 2.7.11.11]
* PPP3CA (117022051): serine/threonine-protein phosphatase 2B catalytic subunit alpha isoform isoform X1 [K04348; EC 3.1.3.16]
* PPP3CB (117035970): LOW QUALITY PROTEIN: serine/threonine-protein phosphatase 2B catalytic subunit beta isoform [K04348; EC 3.1.3.16]
* PPP3CC (117037738): serine/threonine-protein phosphatase 2B catalytic subunit gamma isoform isoform X1 [K04348; EC 3.1.3.16]
* RAP1A (117014781): ras-related protein Rap-1A isoform X1 [K04353]
* BRAF (117018062): serine/threonine-protein kinase B-raf isoform X1 [K04365; EC 2.7.11.1]
* RAF1 (117037259): RAF proto-oncogene serine/threonine-protein kinase isoform X1 [K04366; EC 2.7.11.1]
* MAP2K1 (117022968): dual specificity mitogen-activated protein kinase kinase 1 [K04368; EC 2.7.12.2]
* MAP2K2 (117037633): dual specificity mitogen-activated protein kinase kinase 2 [K04369; EC 2.7.12.2]
* MAPK1 (117017296): mitogen-activated protein kinase 1 [K04371; EC 2.7.11.24]
* RPS6KA2 (117019062): ribosomal protein S6 kinase alpha-2 isoform X1 [K04373; EC 2.7.11.1]
* RPS6KA3 (117021692): ribosomal protein S6 kinase alpha-3 isoform X1 [K04373; EC 2.7.11.1]
* RPS6KA6 (117022043): ribosomal protein S6 kinase alpha-6 isoform X1 [K04373; EC 2.7.11.1]
* RPS6KA1 (117026980): ribosomal protein S6 kinase alpha-1 isoform X1 [K04373; EC 2.7.11.1]
* ATF4 (117028134): cyclic AMP-dependent transcription factor ATF-4 [K04374]
* CREBBP (117019455): CREB-binding protein isoform X1 [K04498; EC 2.3.1.48]
* EP300 (117028155): histone acetyltransferase p300 [K04498; EC 2.3.1.48]
* CAMK2B (117012276): calcium/calmodulin-dependent protein kinase type II subunit beta isoform X1 [K04515; EC 2.7.11.17]
* CAMK2A (117016683): calcium/calmodulin-dependent protein kinase type II subunit alpha isoform X1 [K04515; EC 2.7.11.17]
* CAMK2G (117035828): calcium/calmodulin-dependent protein kinase type II subunit gamma isoform X1 [K04515; EC 2.7.11.17]
* CAMK2D (117038075): LOW QUALITY PROTEIN: calcium/calmodulin-dependent protein kinase type II subunit delta [K04515; EC 2.7.11.17]
* GRM1 (117020443): metabotropic glutamate receptor 1 isoform X1 [K04603]
* GRM5 (117030808): metabotropic glutamate receptor 5 isoform X1 [K04604]
* GNAQ (117031869): guanine nucleotide-binding protein G(q) subunit alpha [K04634]
* CACNA1C (117029264): voltage-dependent L-type calcium channel subunit alpha-1C isoform X1 [K04850]
* ITPR1 (117037173): inositol 1,4,5-trisphosphate receptor type 1 isoform X1 [K04958]
* ITPR2 (117028439): inositol 1,4,5-trisphosphate receptor type 2 isoform X1 [K04959]
* ITPR3 (117020871): inositol 1,4,5-trisphosphate receptor type 3 [K04960]
* GRIA1 (117016597): glutamate receptor 1 isoform X1 [K05197]
* GRIA2 (117037765): glutamate receptor 2 isoform X1 [K05198]
* GRIN1 (117031907): glutamate receptor ionotropic, NMDA 1 isoform X1 [K05208]
* GRIN2A (117019640): glutamate receptor ionotropic, NMDA 2A [K05209]
* GRIN2B (117029473): glutamate receptor ionotropic, NMDA 2B [K05210]
* GRIN2C (117013780): glutamate receptor ionotropic, NMDA 2C isoform X1 [K05211]
* GRIN2D (117034330): glutamate receptor ionotropic, NMDA 2D [K05212]
* PLCB1 (117015870): 1-phosphatidylinositol 4,5-bisphosphate phosphodiesterase beta-1 isoform X1 [K05858; EC 3.1.4.11]
* PLCB4 (117015942): 1-phosphatidylinositol 4,5-bisphosphate phosphodiesterase beta-4 isoform X1 [K05858; EC 3.1.4.11]
* PLCB2 (117024110): 1-phosphatidylinositol 4,5-bisphosphate phosphodiesterase beta-2 [K05858; EC 3.1.4.11]
* PLCB3 (117030619): 1-phosphatidylinositol 4,5-bisphosphate phosphodiesterase beta-3 [K05858; EC 3.1.4.11]
* CAMK4 (117024996): calcium/calmodulin-dependent protein kinase type IV [K05869; EC 2.7.11.17]
* PPP3R2 (117032505): calcineurin subunit B type 2 [K06268]
* PPP3R1 (117033213): calcineurin subunit B type 1 isoform X1 [K06268]
* PPP1CC (117017501): serine/threonine-protein phosphatase PP1-gamma catalytic subunit [K06269; EC 3.1.3.16]
* PPP1CA (117029941): serine/threonine-protein phosphatase PP1-alpha catalytic subunit [K06269; EC 3.1.3.16]
* PPP1CB (117032986): serine/threonine-protein phosphatase PP1-beta catalytic subunit [K06269; EC 3.1.3.16]
* KRAS (117028978): GTPase KRas isoform X1 [K07827]
* NRAS (117014672): GTPase NRas [K07828]
* RAP1B (117028675): ras-related protein Rap-1b [K07836]
* RAPGEF3 (117028527): rap guanine nucleotide exchange factor 3 isoform X1 [K08014]
* ADCY1 (117012305): adenylate cyclase type 1 isoform X1 [K08041; EC 4.6.1.1]
* ADCY8 (117033942): adenylate cyclase type 8 isoform X1 [K08048; EC 4.6.1.1]
* PPP1R1A (117028619): protein phosphatase 1 regulatory subunit 1A [K08050]
* ARAF (117022263): serine/threonine-protein kinase A-Raf [K08845; EC 2.7.11.1]
* PRKCB (117019414): protein kinase C beta type isoform X1 [K19662; EC 2.7.11.13]
* PRKCG (117035150): protein kinase C gamma type [K19663; EC 2.7.11.13]
